Organism: Rattus norvegicus (translated from human by orthology)
Evidence: text mining, prediction, high-throughput screens or automatic expansion of pathway diagrams; not curated as such by hand

Text-mined or predicted regulation:
- Sp1 (Transcription factor Sp1) induces transcription of [this gene product] [ExTRI; PMID 18811981]
- Tp53 (Cellular tumor antigen p53) induces transcription of [this gene product] [ExTRI, PAZAR, DoRothEA confidence D; PMID 18811981]
- Transcription factors without a cited paper, each regulates transcription of [this gene product]: A0A8I5ZMQ8, Egr1, Foxa1 [PAZAR, DoRothEA confidence D]

Target: D3ZPL2
Identifier: D3ZPL2